Pathway: Polycomb repressive complex - Corvus brachyrhynchos (American crow)
KEGG pathway cbrc03083
Organism: Corvus brachyrhynchos (American crow) (Eukaryotes > Animals > Birds > Passeriformes)
The steps and any description are KEGG's general ones. This genome's genes are matched to them by orthology.
Class: Genetic Information Processing > Chromosome

Genes
  EZH1 (103621230): histone-lysine N-methyltransferase EZH1 [K17451; EC 2.1.1.356]
  EZH2 (103615761): histone-lysine N-methyltransferase EZH2 isoform X3 [K11430; EC 2.1.1.356]
  EED (103616741): polycomb protein EED isoform X1 [K11462]
  SUZ12 (103619080): polycomb protein SUZ12 [K11463]
  RBBP4 (103616848): histone-binding protein RBBP4 [K10752]
  RBBP7 (103611743): histone-binding protein RBBP7 isoform X1 [K11659]
  MTF2 (103612592): metal-response element-binding transcription factor 2 isoform X1 [K11485]
  103623222: PHD finger protein 19 [K11486]
  LCOR (103624542): ligand-dependent corepressor [K26260]
  CUNH10orf12 (108444634): uncharacterized protein C10orf12 homolog [K26260]
  AEBP2 (103617301): zinc finger protein AEBP2 isoform X2 [K17452]
  JARID2 (103613155): protein Jumonji [K11478]
  BAP1 (103614276): ubiquitin carboxyl-terminal hydrolase BAP1 isoform X1 [K08588; EC 3.4.19.12]
  ASXL1 (103616006): putative Polycomb group protein ASXL1 [K11471]
  ASXL2 (103623583): putative Polycomb group protein ASXL2 [K11471]
  ASXL3 (103625524): putative Polycomb group protein ASXL3 [K11471]
  OGT (103617837): UDP-N-acetylglucosamine--peptide N-acetylglucosaminyltransferase 110 kDa subunit [K09667; EC 2.4.1.255]
  YY1 (103612234): transcriptional repressor protein YY1 [K09201]
  MBD5 (103616792): LOW QUALITY PROTEIN: methyl-CpG-binding domain protein 5 [K23219]
  FOXK1 (103615578): forkhead box protein K1 [K09404]
  FOXK2 (103621701): forkhead box protein K2 isoform X1 [K09404]
  RNF2 (103617133): E3 ubiquitin-protein ligase RING2 [K10695; EC 2.3.2.27]
  PCGF2 (103623081): polycomb group RING finger protein 2 [K11460]
  103620647: polycomb complex protein BMI-1 [K11459]
  CBX2 (103613603): LOW QUALITY PROTEIN: chromobox protein homolog 2 [K11451]
  CBX4 (103613611): E3 SUMO-protein ligase CBX4 [K11452; EC 2.3.2.-]
  CBX6 (108447526): chromobox protein homolog 6 [K11453]
  CBX7 (103618233): chromobox protein homolog 7 [K11454]
  CBX8 (103613284): chromobox protein homolog 8 [K11455]
  PHC1 (103616679): polyhomeotic-like protein 1 isoform X2 [K11456]
  PHC3 (103625171): polyhomeotic-like protein 3 [K11458]
  SCML2 (103611739): LOW QUALITY PROTEIN: sex comb on midleg-like protein 2 [K11465]
  SCMH1 (103613763): polycomb protein SCMH1 isoform X1 [K11461]
  SFMBT1 (103614259): scm-like with four MBT domains protein 1 [K26269]
  SFMBT2 (103619821): scm-like with four MBT domains protein 2 [K26269]
  UBE2D1 (103615254): ubiquitin-conjugating enzyme E2 D1 isoform X4 [K06689; EC 2.3.2.23]
  [EC:2.3.2.23]
  UBE2D3 (103617315): ubiquitin-conjugating enzyme E2 D3 [K06689; EC 2.3.2.23]
  UBE2D2 (103624886): ubiquitin-conjugating enzyme E2 D2 [K06689; EC 2.3.2.23]
  USP16 (103613847): ubiquitin carboxyl-terminal hydrolase 16 isoform X1 [K11844; EC 3.4.19.12]
  USP45 (103619235): ubiquitin carboxyl-terminal hydrolase 45 isoform X1 [K11844; EC 3.4.19.12]
  RYBP (103624368): LOW QUALITY PROTEIN: RING1 and YY1-binding protein [K11469]
  YAF2 (103614861): YY1-associated factor 2 [K11468]
  PCGF1 (103621138): polycomb group RING finger protein 1 [K11487]
  KDM2A (103611832): lysine-specific demethylase 2A [K10276; EC 1.14.11.27]
  KDM2B (103615925): lysine-specific demethylase 2B isoform X7 [K10276; EC 1.14.11.27]
  BCOR (103615023): LOW QUALITY PROTEIN: BCL-6 corepressor [K23215]
  BCORL1 (103622260): BCL-6 corepressor-like protein 1 [K26199]
  SKP1 (103614681): S-phase kinase-associated protein 1 [K03094]
  USP7 (103615350): ubiquitin carboxyl-terminal hydrolase 7 [K11838; EC 3.4.19.12]
  PCGF3 (103616385): polycomb group RING finger protein 3 isoform X2 [K11488]
  103625245: polycomb group RING finger protein 3 [K11488]
  PCGF5 (103624507): polycomb group RING finger protein 5 isoform X2 [K11489]
  AUTS2 (103616350): autism susceptibility gene 2 protein [K23214]
  FBRSL1 (103615966): fibrosin-1-like protein isoform X1 [K26254]
  DCAF7 (103619881): DDB1- and CUL4-associated factor 7 [K11805]
  TEX10 (103623572): testis-expressed sequence 10 protein isoform X1 [K14827]
  EP300 (103618244): LOW QUALITY PROTEIN: histone acetyltransferase p300 [K04498; EC 2.3.1.48]
  CREBBP (103620491): CREB-binding protein [K04498; EC 2.3.1.48]
  PCGF6 (103624566): polycomb group RING finger protein 6 [K11470]
  E2F6 (103622783): transcription factor E2F6 isoform X2 [K09390]
  TFDP1 (103617552): transcription factor Dp-1 isoform X1 [K04683]
  103615249: protein max isoform X2 [K04453]
  MGA (103620945): MAX gene-associated protein isoform X1 [K23399]
  L3MBTL2 (103618245): lethal(3)malignant brain tumor-like protein 2 isoform X1 [K24387]
  L3MBTL3 (103619311): lethal(3)malignant brain tumor-like protein 3 isoform X1 [K24387]
  103619530: lethal(3)malignant brain tumor-like protein 3 isoform X3 [K24387]
  L3MBTL1 (103624253): lethal(3)malignant brain tumor-like protein 1 isoform X2 [K24387]
  CBX3 (103613523): chromobox protein homolog 3 isoform X1 [K11586]
  WDR5 (103623127): WD repeat-containing protein 5 [K14963]
  HDAC1 (103616855): histone deacetylase 1 [K06067; EC 3.5.1.98]
  HDAC2 (103619272): histone deacetylase 2 [K06067; EC 3.5.1.98]
